Tricarboxylic acid cycle in Rhodococcus maanshanensis

Class: Carbohydrate metabolism. Proteins placed by automatic annotation (unreviewed entries).

Sub-pathway: succinyl-CoA from 2-oxoglutarate (dehydrogenase route)
Step 1 of 1: dihydrolipoyllysine-residue succinyltransferase (EC 2.3.1.61); oxoglutarate dehydrogenase (succinyl-transferring) (EC 1.2.4.2); 2-oxoglutarate decarboxylase (EC 4.1.1.71); 2-hydroxy-3-oxoadipate synthase (EC 2.2.1.5). Genes: SAMN05444583_11667 (A0A1H7TRT8)
  N(6)-[(R)-dihydrolipoyl]-L-lysyl-[protein] + succinyl-CoA = N(6)-[(R)-S(8)-succinyldihydrolipoyl]-L-lysyl-[protein] + CoA [RHEA:15213]
  N(6)-[(R)-lipoyl]-L-lysyl-[protein] + 2-oxoglutarate + H(+) = N(6)-[(R)-S(8)-succinyldihydrolipoyl]-L-lysyl-[protein] + CO2 [RHEA:12188]
  2-oxoglutarate + H(+) = succinate semialdehyde + CO2 [RHEA:10524]
  glyoxylate + 2-oxoglutarate + H(+) = 2-hydroxy-3-oxoadipate + CO2 [RHEA:14341]

Sub-pathway: succinate from succinyl-CoA (ligase route)
Step 1 of 1: succinate--CoA ligase (ADP-forming) (EC 6.2.1.5); succinate--CoA ligase (GDP-forming) (EC 6.2.1.4). Genes: sucD (SAMN05444583_10731, A0A1H7NI10), sucC (SAMN05444583_10732, A0A1H7NJF2)
  succinate + ATP + CoA = succinyl-CoA + ADP + phosphate [RHEA:17661]
  GTP + succinate + CoA = succinyl-CoA + GDP + phosphate [RHEA:22120]

Sub-pathway: fumarate from succinate (eukaryal route)
Step 1 of 1: succinate dehydrogenase (EC 1.3.5.1). Genes: SAMN05444583_13338 (A0A1H7XMP1)
  a quinone + succinate = fumarate + a quinol [RHEA:40523]

Sub-pathway: (S)-malate from fumarate
Step 1 of 1: fumarate hydratase (EC 4.2.1.2). Genes: fumC (SAMN05444583_106142, A0A1H7MTM8)
  (S)-malate = fumarate + H2O [RHEA:12460]

Sub-pathway: oxaloacetate from (S)-malate (quinone route)
Step 1 of 1: malate dehydrogenase (quinone) (EC 1.1.5.4). Genes: mqo (SAMN05444583_101295, A0A1H7FZJ5), mqo (SAMN05444583_12076, A0A1H7V3L4)
  (S)-malate + a quinone = a quinol + oxaloacetate [RHEA:46012]

Sub-pathway: isocitrate from oxaloacetate
Step 1 of 2: citrate synthase (unknown stereospecificity) (EC 2.3.3.16); citrate (Si)-synthase (EC 2.3.3.1). Genes: SAMN05444583_101180 (A0A1H7FHC0), SAMN05444583_107146 (A0A1H7NTL5)
  oxaloacetate + acetyl-CoA + H2O = citrate + CoA + H(+) [RHEA:16845]
Step 2 of 2: aconitate hydratase (EC 4.2.1.3); 2-methylisocitrate dehydratase (EC 4.2.1.99). Genes: SAMN05444583_13451 (A0A1H7XUT7)
  citrate = D-threo-isocitrate [RHEA:10336]
  (2S,3R)-3-hydroxybutane-1,2,3-tricarboxylate = 2-methyl-cis-aconitate + H2O [RHEA:17941]

Not placed at a step:
Other members. Genes: SAMN05444583_107150 (A0A1H7NUP7), SAMN05444583_11089 (A0A1H7QYZ0)
